N(7)-methylguanine-tRNA biosynthesis in Pelovirga terrestris

Class: tRNA modification. Proteins placed by automatic annotation (unreviewed entries).

Member: tRNA (guanine(46)-N(7))-methyltransferase (EC 2.1.1.33). Genes: trmB (ICT70_10275, A0A8J6QV09)
  guanosine(46) in tRNA + S-adenosyl-L-methionine = N(7)-methylguanosine(46) in tRNA + S-adenosyl-L-homocysteine [RHEA:42708]
